Clusters of the STRING functional association network
Organism: Thalassiosira pseudonana
Each line gives the genes, then the name.

THAPS_23517, THAPS_35740, THAPS_35668, B8BTY7_THAPS, B8BUB2_THAPS, B8BVG0_THAPS, KAR1, B8C603_THAPS, MAPKKK, B8C870_THAPS, B8C8A8_THAPS, B8CC13_THAPS, B8CDR7_THAPS, B8CEL0_THAPS, B8LDD7_THAPS, B8LDP8_THAPS, B8LEW0_THAPS -> Short-chain dehydrogenase/reductase SDR, and Sulfatase, N-terminal
THAPS_35740, B8BTY7_THAPS, B8BUB2_THAPS, B8C8A8_THAPS, B8LDD7_THAPS -> Short-chain dehydrogenase/reductase, conserved site, and Short chain dehydrogenase
RL5, THAPS_269961, RL3, RL18, RL21, B8BQ71_THAPS, RS30, RL28, RL15, RL38, RL12, RL14, B8BUM0_THAPS, RS7, RL39, RL19, RS4, RL27A, RS15B, RL24, RL17, RL11A, RS16, RL34, RL36, RS21, B8C0D4_THAPS, RS13, RL13e, RL13A, RS10, RS11, RS23, RL37A, RL44, RL26, RS19, RL23a, RPL1, RL22, RS24, RS26, B8C7B0_THAPS, RL35A, RL32, B8C9Z3_THAPS, RL35, RS8, RL6, RS27, RS6, RL8, RS25, Rpl27, B8CDP0_THAPS, B8CE22_THAPS, RS3A, B8CGJ9_THAPS, B8LCF3_THAPS -> Ribosome
RL5, THAPS_269961, RL3, RL18, RL21, B8BQ71_THAPS, RL28, RL15, RL38, RL12, B8BUM0_THAPS, RL39, RL19, RL27A, RS15B, RL24, RL17, RL11A, RS16, RL34, RL36, RS21, B8C0D4_THAPS, RS13, RL13e, RL13A, RS11, RS23, RL37A, RL44, RL26, RS19, RL23a, RPL1, RL22, RS24, B8C7B0_THAPS, RL35A, RL32, B8C9Z3_THAPS, RL35, RL6, RL8, Rpl27, B8CDP0_THAPS, B8CE22_THAPS, RS3A -> Cytosolic ribosome, and Ribosome
THAPS_23517, B8BVG0_THAPS, B8C603_THAPS, MAPKKK, B8C870_THAPS, B8LDP8_THAPS -> Sulfatase, N-terminal, and Acyl chain remodelling of PC
RL5, THAPS_269961, RL3, RL18, RL21, B8BQ71_THAPS, RL28, RL15, RL12, B8BUM0_THAPS, RL39, RL19, RL27A, RS15B, RL17, RL11A, RS16, RL34, RL36, RS21, B8C0D4_THAPS, RS13, RL13e, RL13A, RS11, RS23, RL37A, RL26, RS19, RL23a, RPL1, B8C7B0_THAPS, RL35, RL6, RL8, Rpl27, RS3A -> Cytosolic ribosome
RL5, THAPS_269961, RL3, RL18, RL15, RL12, RL39, RL19, RL27A, RS15B, RL17, RS16, RL34, RL36, B8C0D4_THAPS, RL13e, RL13A, RS11, RS23, RL26, RS19, RL23a, RPL1, B8C7B0_THAPS, RL35, RL8, RS3A -> Cytosolic ribosome
ACC, THAPS_23407, THAPSDRAFT_961, B8BTK3_THAPS, B8BUL7_THAPS, B8BVD1_THAPS, EAR1, B8BYX2_THAPS, B8BZX8_THAPS, B8C1R1_THAPS, MCT1, B8C490_THAPS, KAS2, B8CGH7_THAPS, KAS3, B8CGL7_THAPS, B8LDX1_THAPS -> Fatty acid biosynthesis, and malonyl-CoA metabolic process
ACC, THAPSDRAFT_961, B8BTK3_THAPS, B8BUL7_THAPS, B8BVD1_THAPS, EAR1, B8C1R1_THAPS, MCT1, B8C490_THAPS, KAS2, KAS3, B8LDX1_THAPS -> Fatty acid biosynthesis, and Beta-oxidation of very long chain fatty acids
B8BTK3_THAPS, B8C1R1_THAPS, MCT1, KAS2, KAS3 -> 3-oxoacyl-[acyl-carrier-protein] synthase activity, and 3-oxoacyl-(acyl-carrier-protein) reductase
B8BQV9_THAPS, B8BR72_THAPS, B8BRL0_THAPS, B8BRQ5_THAPS, B8BRR7_THAPS, B8BRW3_THAPS, B8BW54_THAPS, B8BW69_THAPS, B8BWA4_THAPS, B8BXN4_THAPS, B8BZB6_THAPS, B8C346_THAPS, B8C376_THAPS, B8C3Q6_THAPS, B8C418_THAPS, B8C6W0_THAPS, B8C731_THAPS, B8C7A1_THAPS, B8CAC2_THAPS, B8CB38_THAPS, B8CC04_THAPS, B8CCB1_THAPS, B8CE61_THAPS, B8CG01_THAPS, B8LD65_THAPS -> Mixed, incl. Short-chain dehydrogenase/reductase SDR, and Phosphatidylinositol transfer activity
B8BQV9_THAPS, B8BRL0_THAPS, B8BRR7_THAPS, B8BW69_THAPS, B8BWA4_THAPS, B8BZB6_THAPS, B8C346_THAPS, B8C376_THAPS, B8C3Q6_THAPS, B8C418_THAPS, B8C6W0_THAPS, B8C731_THAPS, B8C7A1_THAPS, B8CB38_THAPS, B8CC04_THAPS, B8CCB1_THAPS, B8CG01_THAPS, B8LD65_THAPS -> Mixed, incl. Phosphatidylinositol transfer activity, and Depolymerisation of the Nuclear Lamina
B8BRL0_THAPS, B8BW69_THAPS, B8C376_THAPS, B8C7A1_THAPS, B8CB38_THAPS, B8CC04_THAPS, B8CCB1_THAPS, B8CG01_THAPS -> Mixed, incl. Light-dependent protochlorophyllide reductase, and Cyclin/Cyclin-like subunit Ssn8
B8BQV9_THAPS, B8BZB6_THAPS, B8C3Q6_THAPS, B8C6W0_THAPS, B8C731_THAPS, B8LD65_THAPS -> Phosphatidylinositol transfer activity, and Depolymerisation of the Nuclear Lamina
B8BQZ4_THAPS, B8BV73_THAPS, B8BWX4_THAPS, B8C045_THAPS, B8C4W1_THAPS -> Mixed, incl. FUN14 family, and Phosphoribosylglycinamide synthetase, ATP-grasp (A) domain
